Organism: Sphaerochaeta pleomorpha str. Grapes. Proteins placed by automatic annotation (unreviewed entries).

Sub-pathway: L-histidine from 5-phospho-alpha-D-ribose 1-diphosphate
Step 1 of 9: ATP phosphoribosyltransferase (EC 2.4.2.17). Genes: hisG (SpiGrapes_1304, G8QTU1)
  1-(5-phospho-beta-D-ribosyl)-ATP + diphosphate = 5-phospho-alpha-D-ribose 1-diphosphate + ATP [RHEA:18473]
Step 3 of 9: phosphoribosyl-AMP cyclohydrolase (EC 3.5.4.19); phosphoribosyl-ATP diphosphatase (EC 3.6.1.31). Genes: hisI (SpiGrapes_1297, G8QTT4)
  1-(5-phospho-beta-D-ribosyl)-5'-AMP + H2O = 1-(5-phospho-beta-D-ribosyl)-5-[(5-phospho-beta-D-ribosylamino)methylideneamino]imidazole-4-carboxamide [RHEA:20049]
  1-(5-phospho-beta-D-ribosyl)-ATP + H2O = 1-(5-phospho-beta-D-ribosyl)-5'-AMP + diphosphate + H(+) [RHEA:22828]
Step 4 of 9: 1-(5-phosphoribosyl)-5-[(5-phosphoribosylamino)methylideneamino]imidazole-4-carboxamide isomerase (EC 5.3.1.16). Genes: hisA (SpiGrapes_1299, G8QTT6)
  1-(5-phospho-beta-D-ribosyl)-5-[(5-phospho-beta-D-ribosylamino)methylideneamino]imidazole-4-carboxamide = 5-[(5-phospho-1-deoxy-D-ribulos-1-ylimino)methylamino]-1-(5-phospho-beta-D-ribosyl)imidazole-4-carboxamide [RHEA:15469]
Step 5 of 9: imidazole glycerol-phosphate synthase (EC 4.3.2.10). Genes: hisF (SpiGrapes_1298, G8QTT5)
  5-[(5-phospho-1-deoxy-D-ribulos-1-ylimino)methylamino]-1-(5-phospho-beta-D-ribosyl)imidazole-4-carboxamide + L-glutamine = D-erythro-1-(imidazol-4-yl)glycerol 3-phosphate + 5-amino-1-(5-phospho-beta-D-ribosyl)imidazole-4-carboxamide + L-glutamate + H(+) [RHEA:24793]
Step 5 of 9: imidazole glycerol-phosphate synthase (EC 4.3.2.10); glutaminase (EC 3.5.1.2). Genes: hisH (SpiGrapes_1300, G8QTT7)
  5-[(5-phospho-1-deoxy-D-ribulos-1-ylimino)methylamino]-1-(5-phospho-beta-D-ribosyl)imidazole-4-carboxamide + L-glutamine = D-erythro-1-(imidazol-4-yl)glycerol 3-phosphate + 5-amino-1-(5-phospho-beta-D-ribosyl)imidazole-4-carboxamide + L-glutamate + H(+) [RHEA:24793]
  L-glutamine + H2O = L-glutamate + NH4(+) [RHEA:15889]
Step 6 of 9: imidazoleglycerol-phosphate dehydratase (EC 4.2.1.19); histidinol-phosphatase (EC 3.1.3.15). Genes: hisB (SpiGrapes_1301, G8QTT8)
  D-erythro-1-(imidazol-4-yl)glycerol 3-phosphate = 3-(imidazol-4-yl)-2-oxopropyl phosphate + H2O [RHEA:11040]
  L-histidinol phosphate + H2O = L-histidinol + phosphate [RHEA:14465]
Step 7 of 9: histidinol-phosphate transaminase (EC 2.6.1.9). Genes: hisC (SpiGrapes_1302, G8QTT9)
  L-histidinol phosphate + 2-oxoglutarate = 3-(imidazol-4-yl)-2-oxopropyl phosphate + L-glutamate [RHEA:23744]
Step 8 of 9: histidinol-phosphatase (EC 3.1.3.15). Genes: SpiGrapes_1348 (G8QTY5)
  L-histidinol phosphate + H2O = L-histidinol + phosphate [RHEA:14465]
Step 9 of 9: histidinol dehydrogenase (EC 1.1.1.23). Genes: hisD (SpiGrapes_1303, G8QTU0)
  L-histidinol + 2 NAD(+) + H2O = L-histidine + 2 NADH + 3 H(+) [RHEA:20641]

Pathway: L-histidine biosynthesis (amino-acid biosynthesis) in Sphaerochaeta pleomorpha str. Grapes.
